Resolution of Abasic Sites (AP sites)

Organism: Caenorhabditis elegans
Source: Reactome R-CEL-73933; GO: base-excision repair, gap-filling (GO:0006287)

Inferred computationally, by protein orthology, from the curated human pathway; names of forms and residue numbers follow that pathway's proteins.

PMID: 8978692, 9214649, 11440997, 11601988, 15260972, 9207062, 16982218, 17395641, 19329425, 15556996, 15871698, 9804798, 7608159

Part of: Base Excision Repair
Contains the pathways:
- Displacement of DNA glycosylase by APEX1
- Resolution of AP sites via the multiple-nucleotide patch replacement pathway

Steps:

Step 1. APEX1 mediates endonucleolytic cleavage at the 5' side of the AP site
Inputs: APEX1:AP-dsDNA
Outputs: APEX1:SSB(AP->5'-dRP)-dsDNA
Compartment: nucleoplasm
Catalysed by: APEX1:AP-dsDNA, DNA endonuclease activity (active unit: APEX1 (exo-3))
Where:
  APEX1:AP-dsDNA = complex of Ghost homologue of AP-dsDNA, APEX1 (exo-3)
  APEX1:SSB(AP->5'-dRP)-dsDNA = complex of APEX1 (exo-3), Ghost homologue of SSB(AP->5'-dRP)-dsDNA
PMID: 9724657, 9804798, 7608159, 9207062
Follows, from another pathway: Displacement of NTHL1 glycosylase by APEX1 at the AP site (in Displacement of DNA glycosylase by APEX1)
Leads on, in another pathway, to: Oxidative damage to the AP site (in Resolution of AP sites via the multiple-nucleotide patch replacement pathway)

Genes (sub-pathways included) (18): F44B9.8, R04F11.3, crn-1, exo-3, lig-1, nth-1, pcn-1, pold-1, pold-2, pole-1, pole-2, pole-3, pole-4, rfc-1, rfc-2, rfc-3, rfc-4, rpa-2